Organism: Scandinavium goeteborgense. Proteins placed by automatic annotation (unreviewed entries).

Member: glucose-1-phosphate adenylyltransferase (EC 2.7.7.27). Genes: glgC (EC847_10872, A0A4R6EGE1)
  alpha-D-glucose 1-phosphate + ATP + H(+) = ADP-alpha-D-glucose + diphosphate [RHEA:12120]
Member: starch synthase (EC 2.4.1.21). Genes: glgA (EC847_10871, A0A4R6EHR6)
  [(1->4)-alpha-D-glucosyl](n) + ADP-alpha-D-glucose = [(1->4)-alpha-D-glucosyl](n+1) + ADP + H(+) [RHEA:18189]
Other members. Genes: glgB (EC847_10874, A0A4R6EGD9)

Pathway: glycogen biosynthesis (glycan biosynthesis) in Scandinavium goeteborgense.
